# Nitrogen metabolism - Aquirufa antheringensis
KEGG pathway aanh00910
Organism: Aquirufa antheringensis (Prokaryotes > Bacteria > Bacteroidota > Aquirufa)
Genes are placed on KEGG's reference pathway by orthology. The organism may not use every step.
Class: Metabolism > Energy metabolism

[Reactions]
Ammonia => L-Glutamine. ATP + L-Glutamate + Ammonia <=> ADP + Orthophosphate + L-Glutamine (R00253, EC 6.3.1.2). Catalysed by glutamine synthetase: G9X63_09880, G9X63_09885.
L-Glutamate <=> Ammonia. L-Glutamate + NADP+ + H2O <=> 2-Oxoglutarate + Ammonia + NADPH + H+ (R00248, EC 1.4.1.13). Catalysed by glutamate synthase (NADPH) large chain: gltB (G9X63_10360); glutamate synthase (NADPH) small chain: G9X63_10355.
L-Glutamine => L-Glutamate. 2 L-Glutamate + NADP+ <=> L-Glutamine + 2-Oxoglutarate + NADPH + H+ (R00114, EC 1.4.1.13). Catalysed by glutamate synthase (NADPH) large chain: gltB; glutamate synthase (NADPH) small chain: G9X63_10355.
CO2 => HCO3-. HCO3- + H+ <=> CO2 + H2O (R10092, EC 4.2.1.1). Catalysed by carbonic anhydrase: G9X63_05010, G9X63_06375.
